# Coenzyme metabolism > iron-sulfur cluster assembly machinery > plastidial SUF system

Organism: Chenopodium quinoa
Source: MapMan bin assignment (MapMan store resource 546)

Coenzyme metabolism > iron-sulfur cluster assembly machinery > plastidial SUF system > assembly phase (22):
aur62024242-ra, aur62001201-ra, aur62034153-ra, aur62000231-ra, aur62005499-ra, aur62030484-ra, aur62003247-ra, aur62007248-ra, aur62014283-ra, aur62030807-ra, aur62018750-ra, aur62017160-ra, aur62006577-ra, aur62018751-ra, aur62027223-ra, aur62012688-ra, aur62022128-ra, aur62021968-ra, aur62035644-ra, aur62006728-ra, aur62000373-ra, aur62004128-ra

Coenzyme metabolism > iron-sulfur cluster assembly machinery > plastidial SUF system > transfer phase (9):
aur62003296-ra aur62011020-ra aur62011756-ra aur62021316-ra aur62022780-ra aur62024601-ra aur62027166-ra aur62033233-ra aur62033393-ra

Coenzyme metabolism > iron-sulfur cluster assembly machinery > plastidial SUF system > export machinery (3):
aur62016084-ra aur62021293-ra aur62023670-ra

Identifier: 7.11.1
Parent bin: Coenzyme metabolism > iron-sulfur cluster assembly machinery
Child terms with annotated genes: Coenzyme metabolism > iron-sulfur cluster assembly machinery > plastidial SUF system > assembly phase (22); Coenzyme metabolism > iron-sulfur cluster assembly machinery > plastidial SUF system > transfer phase (9); Coenzyme metabolism > iron-sulfur cluster assembly machinery > plastidial SUF system > export machinery (3)
